# Citrate cycle (TCA cycle) - Pseudarthrobacter chlorophenolicus
KEGG pathway ach00020
Organism: Pseudarthrobacter chlorophenolicus (Prokaryotes > Bacteria > Actinomycetota > Pseudarthrobacter)
Derived from the reference map by orthology, which does not show that the pathway is active here.
Class: Metabolism > Carbohydrate metabolism

Citrate cycle, second carbon oxidation, 2-oxoglutarate => oxaloacetate (module M00011, complete in this genome)
1. 2-Oxoglutarate + Enzyme N6-(lipoyl)lysine => [Dihydrolipoyllysine-residue succinyltransferase] S-succinyldihydrolipoyllysine. 2-Oxoglutarate + Thiamin diphosphate <=> 3-Carboxy-1-hydroxypropyl-ThPP + CO2 (R00621, EC 1.2.4.2). Catalysed by multifunctional 2-oxoglutarate metabolism enzyme: Achl_2379. Then: 3-Carboxy-1-hydroxypropyl-ThPP + Enzyme N6-(lipoyl)lysine <=> [Dihydrolipoyllysine-residue succinyltransferase] S-succinyldihydrolipoyllysine + Thiamin diphosphate (R03316, EC 1.2.4.2). Catalysed by multifunctional 2-oxoglutarate metabolism enzyme: Achl_2379. Alternatively: 2-Oxoglutarate + Enzyme N6-(lipoyl)lysine <=> [Dihydrolipoyllysine-residue succinyltransferase] S-succinyldihydrolipoyllysine + CO2 (R01700, EC 1.2.4.2). Catalysed by multifunctional 2-oxoglutarate metabolism enzyme: Achl_2379.
2. [Dihydrolipoyllysine-residue succinyltransferase] S-succinyldihydrolipoyllysine <=> Succinyl-CoA + Enzyme N6-(dihydrolipoyl)lysine. Succinyl-CoA + Enzyme N6-(dihydrolipoyl)lysine <=> CoA + [Dihydrolipoyllysine-residue succinyltransferase] S-succinyldihydrolipoyllysine (R02570, EC 2.3.1.61). Catalysed by multifunctional 2-oxoglutarate metabolism enzyme: Achl_2379.
3. Enzyme N6-(dihydrolipoyl)lysine <=> Enzyme N6-(lipoyl)lysine. Enzyme N6-(dihydrolipoyl)lysine + NAD+ <=> Enzyme N6-(lipoyl)lysine + NADH + H+ (R07618, EC 1.8.1.4). Catalysed by dihydrolipoyl dehydrogenase: Achl_1606.
4. Succinyl-CoA <=> Succinate. ATP + Succinate + CoA <=> ADP + Orthophosphate + Succinyl-CoA (R00405, EC 6.2.1.5). Catalysed by succinyl-CoA synthetase alpha subunit: Achl_0933; succinyl-CoA synthetase beta subunit: Achl_0932.
5. Succinate <=> Fumarate. Quinone + Succinate <=> Hydroquinone + Fumarate (R02164, EC 1.3.5.1). Catalysed by succinate dehydrogenase flavoprotein subunit: Achl_1202, Achl_4578; succinate dehydrogenase iron-sulfur subunit: Achl_1201; succinate dehydrogenase cytochrome b subunit: Achl_1204; succinate dehydrogenase membrane anchor subunit: Achl_1203.
6. Fumarate <=> (S)-Malate. (S)-Malate <=> Fumarate + H2O (R01082, EC 4.2.1.2). Catalysed by fumarate hydratase, class II: Achl_1252.
7. (S)-Malate => Oxaloacetate. (S)-Malate + Quinone <=> Oxaloacetate + Hydroquinone (R00361, EC 1.1.5.4). Catalysed by malate dehydrogenase (quinone): Achl_2286.

Pyruvate oxidation, pyruvate => acetyl-CoA (module M00307, complete in this genome)
1. Pyruvate + Thiamin diphosphate => 2-(alpha-Hydroxyethyl)thiamine diphosphate. Pyruvate + Thiamin diphosphate <=> 2-(alpha-Hydroxyethyl)thiamine diphosphate + CO2 (R00014, EC 1.2.4.1). Catalysed by pyruvate dehydrogenase E1 component: Achl_2203, Achl_3195.
2. 2-(alpha-Hydroxyethyl)thiamine diphosphate + Enzyme N6-(lipoyl)lysine <=> [Dihydrolipoyllysine-residue acetyltransferase] S-acetyldihydrolipoyllysine + Thiamin diphosphate (R03270, EC 1.2.4.1). Catalysed by pyruvate dehydrogenase E1 component: Achl_2203, Achl_3195.
3. [Dihydrolipoyllysine-residue acetyltransferase] S-acetyldihydrolipoyllysine <=> Acetyl-CoA + Enzyme N6-(dihydrolipoyl)lysine. Acetyl-CoA + Enzyme N6-(dihydrolipoyl)lysine <=> CoA + [Dihydrolipoyllysine-residue acetyltransferase] S-acetyldihydrolipoyllysine (R02569, EC 2.3.1.12). Catalysed by pyruvate dehydrogenase E2 component (dihydrolipoyllysine-residue acetyltransferase): Achl_1605.
* Alternative to steps 1-3: Pyruvate => Acetyl-CoA. Pyruvate + CoA + NAD+ <=> Acetyl-CoA + CO2 + NADH + H+ (R00209, EC 1.2.1.104). Catalysed by pyruvate dehydrogenase E1 component: Achl_2203, Achl_3195; dihydrolipoyl dehydrogenase: Achl_1606; pyruvate dehydrogenase E2 component (dihydrolipoyllysine-residue acetyltransferase): Achl_1605.
4. Enzyme N6-(dihydrolipoyl)lysine <=> Enzyme N6-(lipoyl)lysine. Reaction R07618 (Achl_1606), as in step 3 of module M00011.

Citrate cycle (TCA cycle, Krebs cycle) (module M00009, partly present)
1. Acetyl-CoA + Oxaloacetate <=> Citrate. Citrate + CoA <=> Acetyl-CoA + H2O + Oxaloacetate (R00351, EC 2.3.3.1, 2.3.3.5). Catalysed by citrate synthase: Achl_2531; 2-methylcitrate synthase: Achl_1523.
2. Citrate <=> Isocitrate. Reaction R01325 then R01900 or R01324. No gene is listed for this step.
3. Isocitrate => 2-Oxoglutarate. Isocitrate + NADP+ <=> Oxalosuccinate + NADPH + H+ (R01899, EC 1.1.1.42). Catalysed by isocitrate dehydrogenase: Achl_1170. Then: Oxalosuccinate <=> 2-Oxoglutarate + CO2 (R00268, EC 1.1.1.42). Catalysed by isocitrate dehydrogenase: Achl_1170. Alternatively: Isocitrate + NADP+ <=> 2-Oxoglutarate + CO2 + NADPH + H+ (R00267, EC 1.1.1.42). Catalysed by isocitrate dehydrogenase: Achl_1170.
4. 2-Oxoglutarate + Enzyme N6-(lipoyl)lysine => [Dihydrolipoyllysine-residue succinyltransferase] S-succinyldihydrolipoyllysine. Reaction R00621 (Achl_2379), as in step 1 of module M00011. Then: Reaction R03316 (Achl_2379), as in step 1 of module M00011. Alternatively: Reaction R01700 (Achl_2379), as in step 1 of module M00011.
5. [Dihydrolipoyllysine-residue succinyltransferase] S-succinyldihydrolipoyllysine <=> Succinyl-CoA + Enzyme N6-(dihydrolipoyl)lysine. Reaction R02570 (Achl_2379), as in step 2 of module M00011.
6. Enzyme N6-(dihydrolipoyl)lysine <=> Enzyme N6-(lipoyl)lysine. Reaction R07618 (Achl_1606), as in step 3 of module M00011.
7. Succinyl-CoA <=> Succinate. Reaction R00405 (Achl_0933, Achl_0932), as in step 4 of module M00011.
8. Succinate <=> Fumarate. Reaction R02164 (Achl_1202, Achl_4578, Achl_1201, Achl_1204, Achl_1203), as in step 5 of module M00011.
9. Fumarate <=> (S)-Malate. Reaction R01082 (Achl_1252), as in step 6 of module M00011.
10. (S)-Malate => Oxaloacetate. Reaction R00361 (Achl_2286), as in step 7 of module M00011.

Further reactions
* Oxaloacetate => Phosphoenolpyruvate. GTP + Oxaloacetate <=> GDP + Phosphoenolpyruvate + CO2 (R00431, EC 4.1.1.32). Catalysed by phosphoenolpyruvate carboxykinase (GTP): Achl_0814.
* Oxaloacetate => Phosphoenolpyruvate. ITP + Oxaloacetate <=> IDP + Phosphoenolpyruvate + CO2 (R00726, EC 4.1.1.32). Catalysed by phosphoenolpyruvate carboxykinase (GTP): Achl_0814.
* Pyruvate => Oxaloacetate. ATP + Pyruvate + HCO3- <=> ADP + Orthophosphate + Oxaloacetate (R00344, EC 6.4.1.1). Catalysed by pyruvate carboxylase: Achl_1547.

Modules complete in this genome
* Citrate cycle, second carbon oxidation, 2-oxoglutarate => oxaloacetate (M00011)
* Gluconeogenesis, oxaloacetate => fructose-6P (M00003)
* Pyruvate oxidation, pyruvate => acetyl-CoA (M00307)
